Pathway: Vitamin B6 metabolism - Trueperella bialowiezensis
KEGG pathway tbw00750
Organism: Trueperella bialowiezensis (Prokaryotes > Bacteria > Actinomycetota > Trueperella)
Genes are placed on KEGG's reference pathway by orthology. The organism may not use every step.
Class: Metabolism > Metabolism of cofactors and vitamins

Reactions:
  2-Oxo-3-hydroxy-4-phosphobutanoate <=> O-Phospho-4-hydroxy-L-threonine. O-Phospho-4-hydroxy-L-threonine + 2-Oxoglutarate <=> 2-Oxo-3-hydroxy-4-phosphobutanoate + L-Glutamate (R05085, EC 2.6.1.52). Catalysed by phosphoserine aminotransferase: serC (NCTC13354_00791).
  O-Phospho-4-hydroxy-L-threonine => 4-Hydroxy-L-threonine. O-Phospho-4-hydroxy-L-threonine + H2O <=> 4-Hydroxy-L-threonine + Orthophosphate (R05086, EC 4.2.3.1). Catalysed by threonine synthase: thrC (NCTC13354_01474).
  Pyridoxal => Pyridoxal phosphate. ATP + Pyridoxal <=> ADP + Pyridoxal phosphate (R00174, EC 2.7.1.35). Catalysed by pyridoxine kinase: pdxK (NCTC13354_01011).
  Pyridoxine => Pyridoxine phosphate. ATP + Pyridoxine <=> ADP + Pyridoxine phosphate (R01909, EC 2.7.1.35). Catalysed by pyridoxine kinase: pdxK.
  Pyridoxamine => Pyridoxamine phosphate. ATP + Pyridoxamine <=> ADP + Pyridoxamine phosphate (R02493, EC 2.7.1.35). Catalysed by pyridoxine kinase: pdxK.
